Selenocompound metabolism - Desulfosudis oleivorans
KEGG pathway dol00450
Organism: Desulfosudis oleivorans (Prokaryotes > Bacteria > Thermodesulfobacteriota > Desulfosudis)
The steps and any description are KEGG's general ones. This genome's genes are matched to them by orthology.
Class: Metabolism > Metabolism of other amino acids

## Reactions
* Hydrogen selenide => Selenophosphoric acid. ATP + Hydrogen selenide + H2O <=> AMP + Selenophosphoric acid + Orthophosphate (R03595, EC 2.7.9.3). Catalysed by selenide, water dikinase: Dole_3249.
* L-Seryl-tRNA(Sec) + Selenophosphoric acid => L-Selenocysteinyl-tRNA(Sec). L-Seryl-tRNA(Sec) + Selenophosphoric acid <=> L-Selenocysteinyl-tRNA(Sec) + Orthophosphate (R08219, EC 2.9.1.1). Catalysed by L-seryl-tRNA(Ser) seleniumtransferase: Dole_3060.
* Selenate => Adenylyl selenate. ATP + Selenate <=> Diphosphate + Adenylyl selenate (R04929, EC 2.7.7.4). Catalysed by sulfate adenylyltransferase: Dole_1002, Dole_1013.
* L-Selenocysteine => L-Selenocystathionine. O-Phosphorylhomoserine + L-Selenocysteine <=> L-Selenocystathionine + Orthophosphate (R04944, EC 2.5.1.48). Catalysed by cystathionine gamma-synthase: Dole_1401.
* L-Selenomethionine => Selenomethionyl-tRNA(Met). ATP + L-Selenomethionine + tRNA(Met) <=> AMP + Diphosphate + Selenomethionyl-tRNA(Met) (R04773, EC 6.1.1.10). Catalysed by methionyl-tRNA synthetase: Dole_3204.
* L-Selenocysteine => L-Selenocystathionine. O-Succinyl-L-homoserine + L-Selenocysteine <=> L-Selenocystathionine + Succinate (R04946, EC 2.5.1.48). Catalysed by cystathionine gamma-synthase: Dole_1401.
* Selenite => Hydrogen selenide. Hydrogen selenide + 3 NADP+ + 3 H2O <=> Selenite + 3 NADPH + 5 H+ (R03596, EC 1.8.1.9). Catalysed by thioredoxin reductase (NADPH): Dole_1512.
* Methylselenic acid => Methaneselenol. 2 NADPH + 2 H+ + Methylselenic acid <=> 2 NADP+ + 2 H2O + Methaneselenol (R09372, EC 1.8.1.9). Catalysed by thioredoxin reductase (NADPH): Dole_1512.
